Pathway: C5-Branched dibasic acid metabolism - Hydrocurvibacter mobilis
KEGG pathway hmz00660
Organism: Hydrocurvibacter mobilis (Prokaryotes > Bacteria > Campylobacterota > Hydrocurvibacte)
Derived from the reference map by orthology, which does not show that the pathway is active here.
Only part of this genome's gene assignments is listed here.
Class: Metabolism > Carbohydrate metabolism

## Reactions
- (R)-2-Methylmalate <=> 2-Methylmaleate. (R)-2-Methylmalate <=> 2-Methylmaleate + H2O (R03896, EC 4.2.1.35). Catalysed by 3-isopropylmalate/(R)-2-methylmalate dehydratase large subunit: leuC (WCX87_10695).
- 2-Methylmaleate <=> D-erythro-3-Methylmalate. 2-Methylmaleate + H2O <=> D-erythro-3-Methylmalate (R03898, EC 4.2.1.35). Catalysed by 3-isopropylmalate/(R)-2-methylmalate dehydratase large subunit: leuC.
- D-erythro-3-Methylmalate <=> 2-Oxobutanoate. 2-Oxobutanoate + CO2 + NADH + H+ <=> D-erythro-3-Methylmalate + NAD+ (R00994, EC 1.1.1.85). Catalysed by 3-isopropylmalate dehydrogenase: leuB (WCX87_05460).
- Pyruvate => (S)-2-Acetolactate. (S)-2-Acetolactate + CO2 <=> 2 Pyruvate (R00226, EC 2.2.1.6). Catalysed by acetolactate synthase I/III small subunit: ilvN (WCX87_05900).
- Itaconate <=> Itaconyl-CoA. ATP + Itaconate + CoA <=> ADP + Orthophosphate + Itaconyl-CoA (R02404, EC 6.2.1.5). Catalysed by succinyl-CoA synthetase alpha subunit: sucD (WCX87_05745); succinyl-CoA synthetase beta subunit: sucC (WCX87_05750).
